Organism: Magnolia biondii
Source: MapMan bin assignment (PLAZA 5.0)

Component NOC1/SWA2 (1):
MBI13_g01677_MAGBIO

Component NOC2 (1):
MBI03_g11911_MAGBIO

Component NOC3 (1):
MBI18_g01899_MAGBIO

MapMan bin: Protein biosynthesis > ribosome biogenesis > large ribosomal subunit (LSU) > LSU processome > pre-60S ribosomal subunit nuclear export > NOC export complexes
Identifier: 17.1.2.2.2.1
Parent bin: Protein biosynthesis > ribosome biogenesis > large ribosomal subunit (LSU) > LSU processome > pre-60S ribosomal subunit nuclear export
Child terms with annotated genes: Protein biosynthesis > ribosome biogenesis > large ribosomal subunit (LSU) > LSU processome > pre-60S ribosomal subunit nuclear export > NOC export complexes > component NOC1/SWA2 (1); Protein biosynthesis > ribosome biogenesis > large ribosomal subunit (LSU) > LSU processome > pre-60S ribosomal subunit nuclear export > NOC export complexes > component NOC2 (1); Protein biosynthesis > ribosome biogenesis > large ribosomal subunit (LSU) > LSU processome > pre-60S ribosomal subunit nuclear export > NOC export complexes > component NOC3 (1)
